Organism: Cyanidioschyzon merolae
Source: MapMan bin assignment (Mercator4 X4, Ensembl Plants 39)

Genes assigned to this bin (3):
- CYME_CMD148C (ATP-binding cassette, sub-family B, member 1)
- CYME_CMQ176C (ATP-binding cassette, sub-family B, member 7, mitochondrial precursor)
- CYME_CMN105C (ATP-binding cassette, sub-family B)

MapMan bin: Solute transport > primary active transport > ABC superfamily > ABC1 family > subfamily ABCB transporter
Identifier: 24.1.3.1.1
Parent bin: Solute transport > primary active transport > ABC superfamily > ABC1 family
